EMBL GEMs Francisella persica ATCC VR 331: Glycine and Serine Metabolism
Organism: Francisella persica ATCC VR 331
6 reactions and 7 genes.
The model file names no subsystems; reactions are grouped by the subsystem or pathway that their identifiers have in BiGG, VMH, KEGG or MetaCyc, so a group may be only a fragment of its pathway.

- L-Serine + 5,6,7,8-Tetrahydrofolate ⇌ Glycine + H2O + 5,10-Methylenetetrahydrofolate in the cytosol. Glycine hydroxymethyltransferase, reversible (EC 2.1.2.1), encoded by WP_064461294.1.
- Acetyl-CoA + Glycine ⇌ L-2-Amino-3-oxobutanoate + CoA in the cytosol. Glycine C-acetyltransferase (EC 2.3.1.37), encoded by WP_064461137.1 or WP_064461155.1.
- 3-Phospho-D-glycerate + NAD+ → 3-Phosphohydroxypyruvate + H+ + NADH in the cytosol. Phosphoglycerate dehydrogenase (EC 1.1.1.95), encoded by WP_064461764.1.
- 3-Phosphohydroxypyruvate + L-Glutamate → 2-Oxoglutarate + O-Phospho-L-serine in the cytosol. Phosphoserine transaminase (EC 2.6.1.52), encoded by WP_064461035.1.
- L-Serine → Ammonium + Pyruvate in the cytosol. L-serine deaminase (EC 4.3.1.19), encoded by WP_064461095.1.
- NAD+ + L-Threonine → L-2-Amino-3-oxobutanoate + H+ + NADH in the cytosol. L-threonine dehydrogenase (EC 1.1.1.103), encoded by WP_064461138.1.

Genes: WP_064461294.1, WP_064461137.1, WP_064461155.1, WP_064461764.1, WP_064461035.1, WP_064461095.1, WP_064461138.1